Hydrogen sulfide biosynthesis in Neptunomonas marina

Class: Sulfur metabolism. Proteins placed by automatic annotation (unreviewed entries).

Sub-pathway: sulfite from sulfate
Step 1 of 3: sulfate adenylyltransferase (EC 2.7.7.4). Genes: cysN (EOE65_16295, A0A437Q4U3), cysD (EOE65_16300, A0A437Q4W8)
  sulfate + ATP + H(+) = adenosine 5'-phosphosulfate + diphosphate [RHEA:18133]
